# DNA damage response > base excision repair (BER) > oxoguanine DNA glycosylase (OGG1)

Organism: Beta vulgaris subsp. vulgaris
Source: MapMan bin assignment (MapMan store resource 534)

Genes assigned to this bin (1):
- bv1_000040_cpku

Identifier: 14.5.2
Parent bin: DNA damage response > base excision repair (BER)
